MapMan bin: RNA processing > RNA modification > tRNA maturation > tRNA pseudouridylation
Species: Marchantia polymorpha
Database: MapMan bin assignment (MapMan store resource 538)
Identifier: 16.2.4.8
Parent bin: RNA processing > RNA modification > tRNA maturation
Child terms with annotated genes: RNA processing > RNA modification > tRNA maturation > tRNA pseudouridylation > tRNA pseudouridine synthase (TruA) (6); RNA processing > RNA modification > tRNA maturation > tRNA pseudouridylation > tRNA pseudouridine synthase (TruB) (1); RNA processing > RNA modification > tRNA maturation > tRNA pseudouridylation > tRNA pseudouridine synthase (TruD) (1); RNA processing > RNA modification > tRNA maturation > tRNA pseudouridylation > dual-specificity tRNA/rRNA pseudouridine synthase (RluA) (5); RNA processing > RNA modification > tRNA maturation > tRNA pseudouridylation > tRNA pseudouridine synthase (Pus10) (1)

RNA processing > RNA modification > tRNA maturation > tRNA pseudouridylation > tRNA pseudouridine synthase (TruA) (6):
- mapoly0057s0025
- mapoly0146s0022
- mapoly0139s0011
- mapoly0001s0557
- mapoly0016s0042
- mapoly0209s0002

RNA processing > RNA modification > tRNA maturation > tRNA pseudouridylation > tRNA pseudouridine synthase (TruB) (1):
mapoly0093s0080

RNA processing > RNA modification > tRNA maturation > tRNA pseudouridylation > tRNA pseudouridine synthase (TruD) (1):
mapoly0092s0013

RNA processing > RNA modification > tRNA maturation > tRNA pseudouridylation > dual-specificity tRNA/rRNA pseudouridine synthase (RluA) (5):
- mapoly0002s0246
- mapoly0025s0135
- mapoly0092s0023
- mapoly0128s0017
- mapoly0190s0007

RNA processing > RNA modification > tRNA maturation > tRNA pseudouridylation > tRNA pseudouridine synthase (Pus10) (1):
- mapoly0006s0010
